Glycine and Serine Metabolism in Weissella bombi R 53094
Subsystem of EMBL GEMs Weissella bombi R 53094, a genome-scale metabolic model of Weissella bombi R 53094. It holds 4 reactions and 3 genes.
The model file names no subsystems; reactions are grouped by the subsystem or pathway that their identifiers have in BiGG, VMH, KEGG or MetaCyc, so a group may be only a fragment of its pathway.

reaction | equation | compartment | EC | gene rule | PMID
Glycine hydroxymethyltransferase, reversible | L-Serine + 5,6,7,8-Tetrahydrofolate <=> Glycine + H2O + 5,10-Methylenetetrahydrofolate | cytosol | 2.1.2.1 | WP_092462871.1 | -
Glycerate kinase | ATP + (R)-Glycerate => D-Glycerate 2-phosphate + ADP + H+ | cytosol | 2.7.1.31 | WP_092463639.1 | -
D-serine deaminase | D-Serine => Ammonium + Pyruvate | cytosol | 4.3.1.18 | WP_092461597.1 | -
L-threonine dehydrogenase | NAD+ + L-Threonine => L-2-Amino-3-oxobutanoate + H+ + NADH | cytosol | 1.1.1.103 | - | -